A KEGG organism pathway
Organism: Acinetobacter calcoaceticus (Prokaryotes > Bacteria > other Gammaproteobacteria > Acinetobacter)
The steps and any description are KEGG's general ones. This genome's genes are matched to them by orthology.

Reactions
* Urea => CO2. Urea + H2O <=> CO2 + 2 Ammonia (R00131, EC 3.5.1.5). Catalysed by urease subunit alpha: BUM88_04905; urease subunit beta: BUM88_04900; urease subunit gamma: BUM88_04895.
* Urea => Urea-1-carboxylate. ATP + Urea + HCO3- <=> ADP + Orthophosphate + Urea-1-carboxylate (R00774, EC 6.3.4.6). Catalysed by urea/guanidine carboxylase: BUM88_06620.
* Urea-1-carboxylate => CO2. Urea-1-carboxylate + H2O <=> 2 CO2 + 2 Ammonia (R00005, EC 3.5.1.54). Catalysed by allophanate hydrolase: BUM88_06645.
* Urea => HCO3-. Urea + 2 H2O <=> HCO3- + 2 Ammonia (R13420, EC 3.5.1.5). Catalysed by urease subunit alpha: BUM88_04905; urease subunit beta: BUM88_04900; urease subunit gamma: BUM88_04895.
* ATP + Guanidine + HCO3- <=> ADP + Orthophosphate + Carboxyguanidine (R13626, EC 6.3.4.26). Catalysed by urea/guanidine carboxylase: BUM88_06620.

The pathway described above: Atrazine degradation - Acinetobacter calcoaceticus
KEGG pathway acal00791
Class: Metabolism > Xenobiotics biodegradation and metabolism
